One subsystem of 1000568.3 (emmamglass/ProbioticsAndWomensHealth), a genome-scale metabolic model of Megasphaera lornae: 6 reactions and 5 genes.
The model file names no subsystems; reactions are grouped by the subsystem or pathway that their identifiers have in BiGG, VMH, KEGG or MetaCyc, so a group may be only a fragment of its pathway.
The model names genes by KEGG entries, such as meg:DKB62_01630. These are probably homologs, not this organism's own genes.

1. Fumarate Hydratase, EC 4.2.1.2
   L-Malate <=> Fumarate + H2O  (cytosol)
   Genes: meg:DKB62_01630

2. Pyruvic Carboxylase, EC 6.4.1.1
   ATP + Pyruvate + H2CO3 => ADP + Phosphate + Oxaloacetate + H+  (cytosol)
   Genes: med:MELS_0013

3. Citrate Synthase, EC 2.3.3.1, 2.3.3.16, 2.3.3.3
   H2O + Acetyl-CoA + Oxaloacetate => Citrate + CoA + H+  (cytosol)
   Genes: meg:DKB62_06590

4. Aconitate Hydratase, EC 4.2.1.3, 4.2.1.4
   Citrate <=> H2O + cis-Aconitate  (cytosol)
   Genes: meg:DKB62_06585

5. Aconitate Hydratase, Cytoplasmic, Putative / Citrate Hydro-Lyase/Aconitase, Putative, EC 4.2.1.3
   cis-Aconitate + H2O <=> Isocitrate  (cytosol)
   Genes: meg:DKB62_06585

6. Isocitrate dehydrogenase (NAD+), EC 1.1.1.286, 1.1.1.41
   Isocitrate + NAD => NADH + CO2 + 2-Oxoglutarate  (cytosol)
   Genes: med:MELS_0492

Genes: meg:DKB62_01630, med:MELS_0013, meg:DKB62_06590, med:MELS_0492, meg:DKB62_06585

Subsystem: Citrate cycle (TCA cycle)